Organism: Microbispora rosea. Proteins placed by automatic annotation (unreviewed entries).

Member: cytochrome-c oxidase (EC 7.1.1.9). Genes: SAMN05421833_101207 (A0A1N6R1Y7), SAMN05421833_11370 (A0A1N7D266)
  4 Fe(II)-[cytochrome c] + O2 + 8 H(+)(in) = 4 Fe(III)-[cytochrome c] + 2 H2O + 4 H(+)(out) [RHEA:11436]

Pathway: oxidative phosphorylation (energy metabolism) in Microbispora rosea.
